AGORA2 Bacteroides uniformis ERR2230143: Inositol phosphate metabolism
Organism: Bacteroides uniformis ERR2230143
5 reactions and 4 genes.

reaction | equation | compartment | EC | gene rule | PMID
MI1PI: Myo-inositol-1-phosphate isomerase | 1D-myo-inositol 1-phosphate(2-) ⇌ D-Glucose 6-phosphate | cytosol | 5.5.1.4 | ERR2230143.contigs.RAST.CDS.2527 | -
MI1PP: Myo-Inositol 1-Phosphatase | Water + 1D-myo-inositol 1-phosphate(2-) → myo-inositol + hydrogenphosphate | cytosol | 3.1.3.25 | ERR2230143.contigs.RAST.CDS.4000 | -
INS2D: inositol 2 dehydrogenase | myo-inositol + Nicotinamide adenine dinucleotide → 2-Inosose + proton + Nicotinamide adenine dinucleotide - reduced | cytosol | 1.1.1.18 | ERR2230143.contigs.RAST.CDS.3727 or ERR2230143.contigs.RAST.CDS.3726 | -
MI3PP: Myo-Inositol 3-Phosphatase | Water + 1D-myo-inositol 3-phosphate(2-) → myo-inositol + hydrogenphosphate | cytosol | 3.1.3.25 | ERR2230143.contigs.RAST.CDS.4000 | -
MI4PP: Myo-Inositol 4-Phosphatase | Water + 1D-myo-inositol 4-phosphate(2-) → myo-inositol + hydrogenphosphate | cytosol | 3.1.3.25 | ERR2230143.contigs.RAST.CDS.4000 | -